283686.18 (emmamglass/ProbioticsAndWomensHealth): Ubiquinone and other terpenoid-quinone biosynthesis
Organism: Kosakonia radicincitans
33 reactions and 55 genes.
The model file names no subsystems; reactions are grouped by the subsystem or pathway that their identifiers have in BiGG, VMH, KEGG or MetaCyc, so a group may be only a fragment of its pathway.
Identifiers like kor:AWR26_04205 are KEGG genes, often of other species, which seem to stand in for this genome's matching genes.

reaction | equation | compartment | EC | gene rule | PMID
rxn33766_c: 4-hydroxy-3-polyprenylbenzoate carboxy-lyase | 2-Polyprenylphenol + CO2 <=> 4-Hydroxy-3-polyprenylbenzoate + H+ | cytosol | 4.1.1.- | kor:AWR26_04205 or krd:A3780_19250 or krd:A3780_25795 or krd:A3780_16045 or kpn:KPN_01161 | -
rxn11643_c: Polyisopentenylpyrolinate:4-hydroxybenzoate nonaprenyltransferase | Polyprenyl diphosphate + 4-Hydroxybenzoate <=> PPi + H+ + 4-Hydroxy-3-polyprenylbenzoate | cytosol | 2.5.1.-, 2.5.1.39 | kor:AWR26_23730 | -
rxn00965_c: 4-Hydroxybenzoyl-CoA hydrolase | 4-Hydroxybenzoyl-CoA + H2O => CoA + H+ + 4-Hydroxybenzoate | cytosol | 3.1.2.23 | maq:Maqu_1703 or hja:BST95_18820 | -
rxn03893_c: All-Trans-Octaprenyl-Diphosphate:4-Hydroxybenzoate 3-Octaprenyltransferase | Farnesylfarnesylgeraniol + 4-Hydroxybenzoate => 3-Octaprenyl-4-hydroxybenzoate + PPi + H+ | cytosol | 2.5.1.-, 2.5.1.39 | kor:AWR26_23730 | -
rxn00966_c: chorismate pyruvate-lyase (4-hydroxybenzoate-forming) | Chorismate => Pyruvate + 4-Hydroxybenzoate | cytosol | 4.1.3.40 | krd:A3780_26210 | -
rxn06831_c: S-Adenosyl-L-Methione:Demethylmenaquinone Methyltransferase | S-Adenosyl-L-methionine + 2dmmq7 <=> S-Adenosyl-homocysteine + H+ + mql7 | cytosol | 2.1.1.163 | cts:Ctha_1879 or far:ABE41_011855 or kor:AWR26_24010 | -
rxn32357_c: R05614 | 2-Octaprenyl-3-methyl-5-hydroxy-6-methoxy-1,4-benzoquinone + S-Adenosyl-L-methionine <=> Ubiquinone-8 + S-Adenosyl-homocysteine + 3 H+ | cytosol | 2.1.1.64 | cste:H3L98_03040 or sphm:G432_17560 or pbr:PB2503_12769 or krd:A3780_15740 | -
rxn03395_c: S-Adenosyl-L-Methionine:3-(All-Trans-Octaprenyl)Benzene-1,2-Diol 2-O-Methyltransferase | 2-Octaprenyl-6-hydroxyphenol + S-Adenosyl-L-methionine <=> 2-Octaprenyl-6-methoxyphenol + S-Adenosyl-homocysteine + H+ | cytosol | 2.1.1.222 | cste:H3L98_03040 or sphm:G432_17560 or pbr:PB2503_12769 or krd:A3780_15740 | -
rxn33220_c: S-Adenosyl-L-Methionine:3-Polyprenylcatechol 1-O-Methyltransferase; | 3-Polyprenylcatechol + S-Adenosyl-L-methionine <=> S-Adenosyl-homocysteine + H+ + 2-Polyprenyl-6-methoxyphenol | cytosol | 2.1.1.-, 2.1.1.222 | cste:H3L98_03040 or sphm:G432_17560 or pbr:PB2503_12769 or krd:A3780_15740 | -
rxn15785_c: R08781 | 2-Polyprenyl-3-methyl-5-hydroxy-6-methoxy-1,4-benzoquinone + S-Adenosyl-L-methionine <=> S-Adenosyl-homocysteine + Q | cytosol | 2.1.1.114, 2.1.1.64 | cste:H3L98_03040 or sphm:G432_17560 or pbr:PB2503_12769 or krd:A3780_15740 | -
rxn15783_c: R08774 | S-Adenosyl-L-methionine + 2-Polyprenyl-6-methoxy-1,4-benzoquinone <=> 2-Polyprenyl-3-methyl-6-methoxy-1,4-benzoquinone + S-Adenosyl-homocysteine + H+ | cytosol | 2.1.1.201 | cts:Ctha_1879 or far:ABE41_011855 or kor:AWR26_24010 | -
rxn16584_c: S-adenosyl-L-methione:demethylmenaquinol methyltransferase | Demethylmenaquinol + S-Adenosyl-L-methionine <=> S-Adenosyl-homocysteine + H+ + Menaquinol | cytosol | 2.1.1.163 | cts:Ctha_1879 or far:ABE41_011855 or kor:AWR26_24010 | -
rxn11156_c: Nadh:Menaquinone Oxidoreductase | mql7 + NADH + H+ <=> Menaquinol + NAD | cytosol | 1.6.5.2 | dgi:Desgi_2643 or krd:A3780_01830 or krd:A3780_08395 or krd:A3780_18830 or pact:CA264_10595 or meth:MBMB1_1731 or krd:A3780_01940 or bcz:BCE33L3128 or stha:NCTC11429_02950 or dat:HRM2_16600 or krd:A3780_01040 or esj:SJ05684_b55300 or rsp:RSP_3025 | -
rxn15784_c: R08775 | NADPH + O2 + 2-Polyprenyl-3-methyl-6-methoxy-1,4-benzoquinone <=> 2-Polyprenyl-3-methyl-5-hydroxy-6-methoxy-1,4-benzoquinone + H2O + NADP | cytosol | 1.14.13.- | krd:A3780_06460 | -
rxn15782_c: R08773 | 2-Polyprenyl-6-methoxyphenol + O2 <=> 2-Polyprenyl-6-methoxy-1,4-benzoquinone + H2O | cytosol | 1.14.13.- | krd:A3780_19975 | -
rxn03397_c | 2-Octaprenyl-6-methoxy-1,4-benzoquinone + S-Adenosyl-L-methionine => 2-Octaprenyl-3-methyl-6-methoxy-1,4-benzoquinone + S-Adenosyl-homocysteine + H+ | cytosol | 2.1.1.201 | cts:Ctha_1879 or far:ABE41_011855 or kor:AWR26_24010 | -
rxn04139_c: 2-Octaprenyl-3-Methyl-6-Methoxy-1,4-Benzoquinone ,Nadph2:Oxygen Oxidoreductase | NADPH + O2 + 3 H+ + 2-Octaprenyl-3-methyl-6-methoxy-1,4-benzoquinone => 2-Octaprenyl-3-methyl-5-hydroxy-6-methoxy-1,4-benzoquinone + H2O + NADP | cytosol | 1.14.13.- | krd:A3780_06460 | -
rxn23800_c: RXN-2562 | delta-Tocopherol + S-Adenosyl-L-methionine => beta-Tocopherol + S-Adenosyl-homocysteine + H+ | cytosol | 2.1.1.95 | alo:CRK55118 or moc:BB934_00915 or sphb:EP837_02656 | -
rxn27334_c: S-adenosyl-L-methionine:gamma-tocopherol 5-O-methyltransferase | gamma-Tocopherol + S-Adenosyl-L-methionine => Vitamin E + S-Adenosyl-homocysteine + H+ | cytosol | 2.1.1.95 | alo:CRK55118 or moc:BB934_00915 or sphb:EP837_02656 | -
rxn37937_c: Tyrosine Transaminase | L-Tyrosine + 2-Oxoglutarate <=> L-Glutamate + p-hydroxyphenylpyruvate | cytosol | 2.6.1.1, 2.6.1.5, 2.6.1.57 | krd:A3780_26285 or krd:A3780_07880 or kor:AWR26_09115 or krd:A3780_21690 | -
rxn19940_c: Menf | Chorismate <=> Isochorismate | cytosol | 5.4.4.2, 5.4.99.6 | krd:A3780_15825 or krd:A3780_05985 | -
rxn17648_c: Sephchc Synthase | 2-Oxoglutarate + Isochorismate + H+ => 2-Succinyl-5-enolpyruvyl-6-hydroxy-3-cyclohexene-1-carboxylate + CO2 | cytosol | 2.2.1.9 | krd:A3780_15820 | -
rxn25492_c: 5-Enolpyruvoyl-6-Hydroxy-2-Succinylcyclohex-3-Ene-1-Carboxylate Pyruvate-Lyase [(1R,6R)-6-Hydroxy-2-Succinylcyclohexa-2,4-Diene-1-Carboxylate-Forming] | 2-Succinyl-5-enolpyruvyl-6-hydroxy-3-cyclohexene-1-carboxylate => Pyruvate + SHCHC | cytosol | 4.2.99.20 | krd:A3780_15815 | -
rxn20471_c: (1R,6R)-6-hydroxy-2-succinylcyclohexa-2,4-diene-1-carboxylate hydrolyase (2-succinylbenzoate-forming) | SHCHC => Succinylbenzoate + H2O | cytosol | 4.2.1.113 | lfr:LC40_1048 or gee:GM3708_950 or krd:A3780_15805 | -
rxn02831_c: O-Succinylbenzoate:CoA ligase (AMP-forming) | Succinylbenzoate + ATP + CoA => Succinylbenzoyl-CoA + PPi + AMP + H+ | cytosol | 6.2.1.26 | krd:A3780_15800 | -
rxn32673_c: Naphthoate Synthase | H+ + Succinylbenzoyl-CoA <=> H2O + 1,4-Dihydroxy-2-naphthoyl-CoA | cytosol | 4.1.3.36 | krd:A3780_15810 | -
rxn25494_c: 1,4-dihydroxy-2-naphthoyl-CoA hydrolase | 1,4-Dihydroxy-2-naphthoyl-CoA + H2O => CoA + H+ + 1-4-Dihydroxy-2-naphthoate | cytosol | 3.1.2.28 | lbq:CKQ53_17125 or krd:A3780_09610 or rid:RIdsm_02870 or amq:AMETH_6201 | -
rxn04673_c: rxn04673 | 1-4-Dihydroxy-2-naphthoate + Phytyl diphosphate => Demethylphylloquinone + CO2 + PPi + 2 H+ | cytosol | 2.5.1.- | krd:A3780_25275 | -
rxn04674_c: rxn04674 | S-Adenosyl-L-methionine + Demethylphylloquinone => Vitamin K1 + S-Adenosyl-homocysteine + H+ | cytosol | 2.1.1.163 | cts:Ctha_1879 or far:ABE41_011855 or kor:AWR26_24010 | -
rxn23797_c: R07501 | 2-Methyl-6-phytylquinol + S-Adenosyl-L-methionine => 2,3-Dimethyl-5-phytylquinol + S-Adenosyl-homocysteine + H+ | cytosol | 2.1.1.-, 2.1.1.295 | tar:TALC_00982 | -
rxn03394_c: rxn03394 | 2-Octaprenylphenol + NADPH + O2 + H+ => 2-Octaprenyl-6-hydroxyphenol + H2O + NADP | cytosol | 1.14.13.- | krd:A3780_19970 | -
rxn32466_c: 2-polyprenylphenol,NADPH:oxygen oxidoreductase (6-hydroxylating) | NADPH + O2 + H+ + 2-Polyprenylphenol <=> H2O + NADP + 3-Polyprenylcatechol | cytosol | - | krd:A3780_19970 | -
rxn15754_c: R08588 | Dehypoxanthine futalosine => Cyclic de-hypoxanthine futalosine + 2 H+ | cytosol | 1.21.-.- | tts:Ththe16_1102 | -

Genes: kor:AWR26_04205, krd:A3780_19250, krd:A3780_25795, krd:A3780_16045, kpn:KPN_01161, krd:A3780_15820, dgi:Desgi_2643, krd:A3780_01830, krd:A3780_08395, krd:A3780_18830, pact:CA264_10595, meth:MBMB1_1731, krd:A3780_01940, bcz:BCE33L3128, stha:NCTC11429_02950, dat:HRM2_16600, krd:A3780_01040, esj:SJ05684_b55300, rsp:RSP_3025, krd:A3780_19975, cste:H3L98_03040, sphm:G432_17560, pbr:PB2503_12769, krd:A3780_15740, kor:AWR26_23730, krd:A3780_25275, maq:Maqu_1703, hja:BST95_18820, krd:A3780_26210, cts:Ctha_1879, far:ABE41_011855, kor:AWR26_24010, lfr:LC40_1048, gee:GM3708_950, krd:A3780_15805, lbq:CKQ53_17125, krd:A3780_09610, rid:RIdsm_02870, amq:AMETH_6201, alo:CRK55118, moc:BB934_00915, sphb:EP837_02656, krd:A3780_26285, krd:A3780_07880, kor:AWR26_09115, krd:A3780_21690, krd:A3780_15825, krd:A3780_05985, krd:A3780_15800, krd:A3780_15810, krd:A3780_15815, tar:TALC_00982, krd:A3780_19970, tts:Ththe16_1102, krd:A3780_06460